Vancomycin resistance - Niallia tiangongensis
KEGG pathway ntgc01502
Organism: Niallia tiangongensis (Prokaryotes > Bacteria > Bacilli > Niallia)
The steps and any description are KEGG's general ones. This genome's genes are matched to them by orthology.
Class: Human Diseases > Drug resistance: antimicrobial

Genes
- mraY (AB3U99_09320): (GenBank) phospho-N-acetylmuramoyl-pentapeptide-transferase [K01000; EC 2.7.8.13]
- alr (AB3U99_02230): (GenBank) alanine racemase [K01775; EC 5.1.1.1]
- AB3U99_02185: D-alanine--D-alanine ligase [K01921; EC 6.3.2.4]
- murF (AB3U99_02190): (GenBank) UDP-N-acetylmuramoyl-tripeptide--D-alanyl-D-alanine ligase [K01929; EC 6.3.2.10]
- murG (AB3U99_09340): (GenBank) undecaprenyldiphospho-muramoylpentapeptide beta-N-acetylglucosaminyltransferase [K02563; EC 2.4.1.227]
- AB3U99_12465: undecaprenyldiphospho-muramoylpentapeptide beta-N-acetylglucosaminyltransferase [K02563; EC 2.4.1.227]
- AB3U99_13890: D-alanyl-D-alanine carboxypeptidase family protein [K07260; EC 3.4.17.14]
